A KEGG organism pathway
Organism: Onthophagus taurus (bull-headed dung beetle) (Eukaryotes > Animals > Insects > Coleoptera)
The steps and any description are KEGG's general ones. This genome's genes are matched to them by orthology.

## Interactions and regulation (reference wiring, genes placed by orthology)
ptc inhibits smo.
111427496 [BOI] binds ptc.
Su(fu) binds ci.
cos binds ci, fu, 111421356 [PKA]/111428422 [PKA]/111429006 [PKA] and dco group (dco, 111427148 [CSNK1A], 111421539 [CSNK1G], 111426371 [CSNK1G]).
dco group activates ci by phosphorylation.
111421356 [PKA]/111428422 [PKA]/111429006 [PKA] activates ci by phosphorylation.
Smurf activates ptc.
fu inhibits Su(fu).
fu activates cos and ci by phosphorylation.
Su(fu) inhibits ci.
cos binds smo.
dco group activates smo by phosphorylation.
111421356 [PKA]/111428422 [PKA]/111429006 [PKA] activates smo by phosphorylation.
Gprk2 activates smo by phosphorylation.
The complex of slmb + Cul1 + SkpA + Roc1a ubiquitinates ci.
ci represses expression of rdx/111420098 [SPOP], ptc, dpp and 111420963 [EN].
The complex of Cul3 + rdx/111420098 [SPOP] ubiquitinates ci.
ci induces expression of rdx/111420098 [SPOP], ptc, dpp and 111420963 [EN].

## Genes
ptc (111419197): protein patched [K06225]
smo (111426623): protein smoothened isoform X1 [K06226]
cos (111422135): kinesin-like protein costa [K06227]
fu (111415190): serine/threonine-protein kinase fused [K06228; EC 2.7.11.1]
111421356: cAMP-dependent protein kinase catalytic subunit 1 [K04345; EC 2.7.11.11]
111428422: cAMP-dependent protein kinase catalytic subunit alpha-like [K04345; EC 2.7.11.11]
111429006: cAMP-dependent protein kinase catalytic subunit alpha-like [K04345; EC 2.7.11.11]
111427148: casein kinase I isoform X1 [K08957; EC 2.7.11.1]
111421539: casein kinase I isoform X3 [K08958; EC 2.7.11.1]
111426371: casein kinase I-like isoform X1 [K08958; EC 2.7.11.1]
dco (111426400): casein kinase I isoform X1 [K08960; EC 2.7.11.1]
ci (111424142): transcriptional activator cubitus interruptus isoform X1 [K16799]
Su(fu) (111419588): suppressor of fused homolog [K06229]
slmb (111419675): beta-TrCP [K03362]
Cul1 (111424274): cullin-1 [K03347]
SkpA (111413867): S-phase kinase-associated protein 1 [K03094]
Roc1a (111417661): RING-box protein 1A [K03868; EC 2.3.2.32]
111420098: TD and POZ domain-containing protein 5-like isoform X1 [K10523]
rdx (111428179): protein roadkill isoform X1 [K10523]
dpp (111417459): protein decapentaplegic-like [K04662]
111420963: homeobox protein engrailed-1a-like [K09319]
rasp (111424514): protein-cysteine N-palmitoyltransferase Rasp [K24678; EC 2.3.1.-]
disp (111414217): protein dispatched isoform X1 [K24680]
111427496: interference hedgehog-like isoform X1 [K20245]
Smurf (111426472): E3 ubiquitin-protein ligase SMURF2 [K04678; EC 2.3.2.26]
Gprk2 (111427048): G protein-coupled receptor kinase 2 [K08291; EC 2.7.11.16]
Cul3 (111414993): cullin-3 isoform X1 [K03869]

The pathway described above: Hedgehog signaling pathway - fly - Onthophagus taurus (bull-headed dung beetle)
KEGG pathway otu04341
Class: Environmental Information Processing > Signal transduction

Hedgehog (Hh) signaling plays essential roles in embryonic development and adult tissue homeostasis. It is first elucidated by genetic studies in Drosophila and the core of the Hh signaling pathway is conserved in evolution. The Hh signaling components include an important complex composed of Cos2, Fu, SuFu and Ci. In the absence of Hh, Ptc inhibits Smo and the complex promotes the formation of the Ci's repressor form CiR. In the presentation of Hh, binding Hh to Ptc relieves Smo repression, which results in Ci's activation and then the increased transcription of Hh target genes in the nucleus.
